Organism: Brassica rapa
Source: MapMan bin assignment (PLAZA 5.0)

Genes assigned to this bin (2):
- BraA10t44814Z
- BraA02t09267Z

MapMan bin: RNA processing > organelle machinery > ribonuclease activities > endoribonuclease (MNU)
Identifier: 16.11.1.7
Parent bin: RNA processing > organelle machinery > ribonuclease activities
